L-lysine biosynthesis via AAA pathway in Algibacter luteus

Class: Amino-acid biosynthesis. Proteins placed by automatic annotation (unreviewed entries).

Sub-pathway: L-lysine from L-alpha-aminoadipate (fungal route)
Step 3 of 3: saccharopine dehydrogenase (NAD(+), L-lysine-forming) (EC 1.5.1.7). Genes: SAMN05216261_3050 (A0A1M6H739)
  L-saccharopine + NAD(+) + H2O = L-lysine + 2-oxoglutarate + NADH + H(+) [RHEA:12440]
